Organism: Halorubrum aquaticum. Proteins placed by automatic annotation (unreviewed entries).

Sub-pathway: isopentenyl diphosphate from (R)-mevalonate
Step 1 of 3: mevalonate kinase (EC 2.7.1.36). Genes: mvk (SAMN04488066_10248, A0A1I2ZFL1)
  (R)-mevalonate + ATP = (R)-5-phosphomevalonate + ADP + H(+) [RHEA:17065]

Pathway: isopentenyl diphosphate biosynthesis via mevalonate pathway (isoprenoid biosynthesis) in Halorubrum aquaticum.
